Organism: Nitratireductor basaltis. Proteins placed by automatic annotation (unreviewed entries).

Sub-pathway: glutaryl-CoA from L-lysine
Step 6 of 6: dihydrolipoyllysine-residue succinyltransferase (EC 2.3.1.61). Genes: EL18_03029 (A0A084U739)
  N(6)-[(R)-dihydrolipoyl]-L-lysyl-[protein] + succinyl-CoA = N(6)-[(R)-S(8)-succinyldihydrolipoyl]-L-lysyl-[protein] + CoA [RHEA:15213]

Pathway: L-lysine degradation via saccharopine pathway (amino-acid degradation) in Nitratireductor basaltis.
